PlantSEED subsystem: Respiratory complex I (mitochondrial)

Organism: Volvox carteri. PlantSEED functional roles with their genes and reactions; genes were assigned by protein similarity to curated Arabidopsis enzymes.

NADH dehydrogenase [ubiquinone] (EC 1.6.5.3) mitochondrial-encoded chain 3, ND3
  genes: Vocar20012169m
  NADH [inside] + 5 H+ [inside] + Ubiquinone-8 [inside] => NAD [inside] + 4 H+ [outside] + Ubiquinol-8 [inside]
NADH dehydrogenase [ubiquinone] (EC 1.6.5.3) mitochondrial-encoded chain 4L, ND4L
  genes: Vocar20014352m
  NADH [inside] + 5 H+ [inside] + Ubiquinone-8 [inside] => NAD [inside] + 4 H+ [outside] + Ubiquinol-8 [inside]
NADH dehydrogenase [ubiquinone] 1 alpha subcomplex subunit 12
  genes: Vocar20013046m
  NADH [inside] + 5 H+ [inside] + Ubiquinone-8 [inside] => NAD [inside] + 4 H+ [outside] + Ubiquinol-8 [inside]
NADH dehydrogenase [ubiquinone] 1 alpha subcomplex subunit 13
  genes: Vocar20010286m
  NADH [inside] + 5 H+ [inside] + Ubiquinone-8 [inside] => NAD [inside] + 4 H+ [outside] + Ubiquinol-8 [inside]
NADH dehydrogenase [ubiquinone] 1 alpha subcomplex subunit 2
  genes: Vocar20000014m
  NADH [inside] + 5 H+ [inside] + Ubiquinone-8 [inside] => NAD [inside] + 4 H+ [outside] + Ubiquinol-8 [inside]
NADH dehydrogenase [ubiquinone] 1 alpha subcomplex subunit 5
  genes: Vocar20008987m
  NADH [inside] + 5 H+ [inside] + Ubiquinone-8 [inside] => NAD [inside] + 4 H+ [outside] + Ubiquinol-8 [inside]
NADH dehydrogenase [ubiquinone] 1 alpha subcomplex subunit 6
  genes: Vocar20009572m
  NADH [inside] + 5 H+ [inside] + Ubiquinone-8 [inside] => NAD [inside] + 4 H+ [outside] + Ubiquinol-8 [inside]
NADH dehydrogenase [ubiquinone] 1 alpha subcomplex subunit 8
  genes: Vocar20013988m
  NADH [inside] + 5 H+ [inside] + Ubiquinone-8 [inside] => NAD [inside] + 4 H+ [outside] + Ubiquinol-8 [inside]
NADH dehydrogenase [ubiquinone] 1 alpha subcomplex subunit 9
  genes: Vocar20007556m
  NADH [inside] + 5 H+ [inside] + Ubiquinone-8 [inside] => NAD [inside] + 4 H+ [outside] + Ubiquinol-8 [inside]
NADH dehydrogenase [ubiquinone] 1 beta subcomplex subunit 10
  genes: Vocar20008560m
  NADH [inside] + 5 H+ [inside] + Ubiquinone-8 [inside] => NAD [inside] + 4 H+ [outside] + Ubiquinol-8 [inside]
NADH dehydrogenase [ubiquinone] 1 beta subcomplex subunit 7
  genes: Vocar20002408m
  NADH [inside] + 5 H+ [inside] + Ubiquinone-8 [inside] => NAD [inside] + 4 H+ [outside] + Ubiquinol-8 [inside]
NADH dehydrogenase [ubiquinone] 1 beta subcomplex subunit 8
  genes: Vocar20001328m
  NADH [inside] + 5 H+ [inside] + Ubiquinone-8 [inside] => NAD [inside] + 4 H+ [outside] + Ubiquinol-8 [inside]
NADH dehydrogenase [ubiquinone] 1 beta subcomplex subunit 9
  genes: Vocar20004779m
  NADH [inside] + 5 H+ [inside] + Ubiquinone-8 [inside] => NAD [inside] + 4 H+ [outside] + Ubiquinol-8 [inside]
NADH dehydrogenase [ubiquinone] flavoprotein 1 (EC 1.6.5.3) (EC 1.6.99.3)
  genes: Vocar20001097m
  NADH [inside] + 5 H+ [inside] + Ubiquinone-8 [inside] => NAD [inside] + 4 H+ [outside] + Ubiquinol-8 [inside]
NADH dehydrogenase [ubiquinone] flavoprotein 2 (EC 1.6.5.3) (EC 1.6.99.3)
  genes: Vocar20004352m
  NADH [inside] + 5 H+ [inside] + Ubiquinone-8 [inside] => NAD [inside] + 4 H+ [outside] + Ubiquinol-8 [inside]
NADH dehydrogenase [ubiquinone] iron-sulfur protein 1 (EC 1.6.5.3) (EC 1.6.99.3)
  genes: Vocar20000347m
  NADH [inside] + 5 H+ [inside] + Ubiquinone-8 [inside] => NAD [inside] + 4 H+ [outside] + Ubiquinol-8 [inside]
NADH dehydrogenase [ubiquinone] iron-sulfur protein 2 (EC 1.6.5.3) (EC 1.6.99.3)
  genes: Vocar20013613m
  NADH [inside] + 5 H+ [inside] + Ubiquinone-8 [inside] => NAD [inside] + 4 H+ [outside] + Ubiquinol-8 [inside]
NADH dehydrogenase [ubiquinone] iron-sulfur protein 3 (EC 1.6.5.3) (EC 1.6.99.3)
  genes: Vocar20000380m
  NADH [inside] + 5 H+ [inside] + Ubiquinone-8 [inside] => NAD [inside] + 4 H+ [outside] + Ubiquinol-8 [inside]
NADH dehydrogenase [ubiquinone] iron-sulfur protein 4
  genes: Vocar20007578m
  NADH [inside] + 5 H+ [inside] + Ubiquinone-8 [inside] => NAD [inside] + 4 H+ [outside] + Ubiquinol-8 [inside]
NADH dehydrogenase [ubiquinone] iron-sulfur protein 5
  genes: Vocar20000887m
  NADH [inside] + 5 H+ [inside] + Ubiquinone-8 [inside] => NAD [inside] + 4 H+ [outside] + Ubiquinol-8 [inside]
NADH dehydrogenase [ubiquinone] iron-sulfur protein 6
  genes: Vocar20008058m
  NADH [inside] + 5 H+ [inside] + Ubiquinone-8 [inside] => NAD [inside] + 4 H+ [outside] + Ubiquinol-8 [inside]
NADH dehydrogenase [ubiquinone] iron-sulfur protein 7 (EC 1.6.5.3) (EC 1.6.99.3)
  genes: Vocar20000793m
  NADH [inside] + 5 H+ [inside] + Ubiquinone-8 [inside] => NAD [inside] + 4 H+ [outside] + Ubiquinol-8 [inside]
NADH dehydrogenase [ubiquinone] iron-sulfur protein 8 (EC 1.6.5.3) (EC 1.6.99.3)
  genes: Vocar20014277m
  NADH [inside] + 5 H+ [inside] + Ubiquinone-8 [inside] => NAD [inside] + 4 H+ [outside] + Ubiquinol-8 [inside]

Class: Energy

MetaCyc pathways covered: aerobic respiration I (cytochrome c); aerobic respiration III (alternative oxidase pathway)